A KEGG organism pathway
Organism: Mycobacterium paraterrae (Prokaryotes > Bacteria > Actinomycetota > Mycobacterium)
Genes are placed on KEGG's reference pathway by orthology. The organism may not use every step.

## Genes
- MKK62_19655: pyridoxal phosphate-dependent aminotransferase family protein [K00654; EC 2.3.1.50]
- MKK62_20935: SDR family oxidoreductase [K04708; EC 1.1.1.102]

The pathway described above: Cornified envelope formation - Mycobacterium paraterrae
KEGG pathway mpaa04382
Class: Organismal Systems > Development and regeneration
